A KEGG organism pathway
Organism: Caenorhabditis remanei (nematode) (Eukaryotes > Animals > other Ecdysozoa > Nematodes)
Derived from the reference map by orthology, which does not show that the pathway is active here.

## Interactions and regulation (reference wiring, genes placed by orthology)
- Key: -> activation, -| inhibition, => induced expression, =| repressed expression, --- binding, -+- dissociation, ..> indirect effect, -/- lost interaction, ... state change.
- GCK72_001911 [iscS] -> GCK72_018116 [TST]
- GCK72_018116 [TST] -> GCK72_014754 [MOCS3]
- GCK72_014661 [CTU1] -> GCK72_016461 [CTU2]
- GCK72_001911 [iscS] -> GCK72_014754 [MOCS3]

## Genes
- GCK72_001911: hypothetical protein [K04487; EC 2.8.1.7]
- GCK72_018116: hypothetical protein [K01011; EC 2.8.1.1, 2.8.1.2]
- GCK72_014754: hypothetical protein [K11996; EC 2.7.7.80, 2.8.1.11]
- GCK72_014661: hypothetical protein [K14168; EC 2.7.7.-]
- GCK72_016461: hypothetical protein [K14169]
- GCK72_008531: hypothetical protein [K21232]

This pathway is Sulfur relay system - Caenorhabditis remanei (nematode).
KEGG pathway crq04122
Class: Genetic Information Processing > Folding, sorting and degradation
